Bacteriochlorophyll biosynthesis (light-independent) in Methylorubrum populi BJ001

Class: Porphyrin-containing compound metabolism. Proteins placed by automatic annotation (unreviewed entries).

Member: ferredoxin:protochlorophyllide reductase (ATP-dependent) (EC 1.3.7.7). Genes: bchB (Mpop_5360, B1ZBP4), bchN (Mpop_5361, B1ZBP5)
  chlorophyllide a + oxidized 2[4Fe-4S]-[ferredoxin] + 2 ADP + 2 phosphate = protochlorophyllide a + reduced 2[4Fe-4S]-[ferredoxin] + 2 ATP + 2 H2O [RHEA:28202]
Member: magnesium-protoporphyrin IX monomethyl ester (oxidative) cyclase (EC 1.14.13.81). Genes: acsF (Mpop_5351, B1ZBN5)
  Mg-protoporphyrin IX 13-monomethyl ester + 3 NADPH + 3 O2 + 2 H(+) = 3,8-divinyl protochlorophyllide a + 3 NADP(+) + 5 H2O [RHEA:33235]
